Clusters of the STRING functional association network
Organism: Bacillus inaquosorum

Transcription regulators MarR/SlyA-like, and FAD binding: AMA51426.1, AMA51427.1, AMA51536.1, mhqR, AMA54350.1
Mixed, incl. Carboxymuconolactone decarboxylase family, and Uncharacterised MFS-type transporter YbfB: AMA54637.1, AMA50934.1, AMA50935.1, AMA51247.1, AMA54647.1, AN935_16405
Mostly uncharacterized, incl. Carotenoid biosynthesis, and Aminobenzoate degradation: AMA51078.1, AMA51079.1, AMA51080.1, AMA51081.1, AMA51082.1, AMA51083.1, AMA51219.1, AMA51282.1, AMA51527.1, AMA51569.1, AMA51570.1, AMA51571.1, AMA51572.1, AMA51573.1, AMA51574.1, AMA51617.1, AMA51619.1, AMA51620.1, AMA51621.1, AMA52577.1, AMA52600.1, AMA52643.1, AN935_11450, AMA52856.1, AMA53099.1, AMA53357.1, AMA53621.1, AMA53944.1, AMA53945.1, AMA53946.1, AMA53947.1, AMA53948.1
Mixed, incl. Aminobenzoate degradation, and Asp/Glu racemase: AMA51078.1, AMA51079.1, AMA51080.1, AMA51081.1, AMA51082.1, AMA51083.1, AMA51527.1, AMA51617.1, AMA51619.1, AMA51620.1, AMA51621.1, AMA53357.1, AMA53944.1, AMA53945.1, AMA53946.1, AMA53947.1, AMA53948.1
Mixed, incl. Aminobenzoate degradation, and Carbon-nitrogen hydrolase: AMA51078.1, AMA51079.1, AMA51080.1, AMA51081.1, AMA51082.1, AMA51083.1, AMA51617.1, AMA51619.1, AMA51620.1, AMA51621.1, AMA53357.1
Aminobenzoate degradation, and Pyridoxamine 5-phosphate oxidase: AMA51078.1, AMA51079.1, AMA51080.1, AMA51081.1, AMA51082.1
Mixed, incl. Carbon-nitrogen hydrolase, and Membrane transport protein: AMA51617.1, AMA51619.1, AMA51620.1, AMA51621.1, AMA53357.1
Mixed, incl. Asp/Glu racemase, and Transcription regulator PadR, N-terminal: AMA51527.1, AMA53944.1, AMA53945.1, AMA53946.1, AMA53947.1, AMA53948.1
Mixed, incl. Carotenoid biosynthesis, and Deoxyribonuclease NucA/NucB: AMA51219.1, AMA51282.1, AMA51569.1, AMA51570.1, AMA51571.1, AMA51572.1, AMA51573.1, AMA51574.1, AMA52577.1, AMA52600.1, AMA52643.1, AN935_11450, AMA52856.1, AMA53099.1, AMA53621.1
Mixed, incl. Carotenoid biosynthesis, and Deoxyribonuclease NucA/NucB: AMA51219.1, AMA51282.1, AMA52643.1, AN935_11450, AMA52856.1, AMA53099.1, AMA53621.1
S-methyltransferase activity, and Homocysteine S-methyltransferase: metG, mmuM, AMA51788.1, metE, metK, AN935_19725
Mixed, incl. Multi antimicrobial extrusion protein, and Methyltransferase type 11: AMA51569.1, AMA51570.1, AMA51571.1, AMA51572.1, AMA51573.1, AMA51574.1
Mixed, incl. Helix_turn_helix, mercury resistance, and Copper ion transport: AMA51112.1, AMA51113.1, AMA51114.1, AMA54642.1, AMA51115.1, mtlD, AMA51129.1, AMA51131.1, AMA51132.1, AMA51201.1, AMA51240.1, AMA51241.1, AMA51242.1, AMA51251.1, AMA51252.1, AMA54671.1, AMA51778.1, AMA51779.1, AMA54698.1, AMA52617.1, bmr, AMA52927.1, AMA53145.1, AMA54738.1, AMA53172.1, AMA53173.1, AMA53859.1, AMA53860.1, copZ, csoR, AMA54167.1, AMA54504.1, AMA54505.1, AMA54506.1, AMA54507.1, AMA54571.1, AMA54572.1, AMA54573.1, AMA54587.1, AMA54588.1, AMA54589.1, AMA54590.1
Mixed, incl. Helix_turn_helix, mercury resistance, and Pentapeptide repeat: AMA51201.1, AMA51242.1, AMA51251.1, AMA51252.1, AMA51778.1, AMA51779.1, AMA54698.1, bmr, AMA52927.1, AMA53145.1, AMA54738.1, AMA53172.1, AMA53173.1, AMA54167.1, AMA54504.1, AMA54505.1, AMA54506.1, AMA54507.1, AMA54571.1, AMA54572.1, AMA54573.1, AMA54587.1, AMA54588.1, AMA54589.1, AMA54590.1
Mixed, incl. Helix_turn_helix, mercury resistance, and Pentapeptide repeat: AMA51201.1, AMA51242.1, AMA51251.1, AMA51252.1, AMA51778.1, AMA51779.1, AMA54698.1, bmr, AMA52927.1, AMA53145.1, AMA54738.1, AMA53172.1, AMA53173.1, AMA54167.1, AMA54571.1, AMA54572.1, AMA54573.1
Helix_turn_helix, mercury resistance, and Tetracycline resistance protein TetA/multidrug resistance protein MdtG: AMA51201.1, AMA51242.1, AMA51251.1, AMA51252.1, AMA54698.1, bmr, AMA52927.1, AMA53145.1, AMA54738.1, AMA53172.1, AMA53173.1, AMA54167.1
Tetracycline resistance protein TetA/multidrug resistance protein MdtG, and TipAS antibiotic-recognition domain: AMA51251.1, AMA54698.1, bmr, AMA52927.1, AMA54167.1
MerR transcriptional regulator, and AhpD-like: AMA51242.1, AMA51252.1, AMA54738.1, AMA53172.1, AMA53173.1
Mixed, incl. Copper ion transport, and HTH ArsR-type DNA-binding domain: AMA51112.1, AMA51113.1, AMA51114.1, AMA54642.1, AMA51115.1, mtlD, AMA51129.1, AMA51131.1, AMA51132.1, AMA51240.1, AMA51241.1, AMA54671.1, AMA52617.1, AMA53859.1, AMA53860.1, copZ, csoR
Mixed, incl. Phosphotransferase system, EIIB component, type 2, and YtkA-like: AMA51112.1, AMA51113.1, AMA51114.1, AMA54642.1, AMA51115.1, mtlD, AMA51132.1
Heavy-metal-associated domain, and Metal-sensitive transcriptional repressor: AMA54671.1, AMA53859.1, AMA53860.1, copZ, csoR
Mixed, incl. Bacterial regulatory helix-turn-helix protein, lysR family, and Helix_turn_helix, arabinose operon control protein: AMA50936.1, AMA50937.1, AMA50938.1, AMA50939.1, AMA50942.1, AMA50945.1, AMA50947.1, AMA50949.1, AMA51229.1, AMA51517.1, AMA51639.1, AMA51771.1, AMA51772.1, AMA51773.1, tnrA, AMA52024.1, ykoL, AMA52026.1, AMA52529.1, gltC, AMA52618.1, AN935_12980, AMA53137.1, AMA53138.1, AMA53141.1, AMA53797.1, AMA53799.1, AMA53905.1, AMA54114.1, AMA54115.1, AMA54116.1, AMA54277.1, AMA54797.1, AMA54574.1, AMA54575.1, AN935_20720
Mixed, incl. Bacterial regulatory helix-turn-helix protein, lysR family, and Helix_turn_helix, arabinose operon control protein: AMA50936.1, AMA50937.1, AMA50938.1, AMA50939.1, AMA50942.1, AMA50945.1, AMA50947.1, AMA50949.1, AMA51229.1, AMA51517.1, AMA51639.1, AMA51771.1, AMA51772.1, AMA51773.1, AMA52529.1, AMA52618.1, AN935_12980, AMA53137.1, AMA53138.1, AMA53141.1, AMA53797.1, AMA53799.1, AMA53905.1, AMA54114.1, AMA54115.1, AMA54116.1, AMA54277.1, AMA54797.1, AMA54574.1, AMA54575.1, AN935_20720
Bacterial regulatory helix-turn-helix protein, lysR family, and Tautomerase enzyme: AMA51229.1, AMA51639.1, AMA52529.1, AN935_12980, AMA53137.1, AMA53138.1, AMA53797.1, AMA53799.1, AMA53905.1, AMA54114.1, AMA54115.1, AMA54116.1, AMA54277.1, AMA54797.1, AMA54574.1, AMA54575.1, AN935_20720
Bacterial regulatory helix-turn-helix protein, lysR family, and Tautomerase enzyme: AMA51229.1, AMA51639.1, AMA52529.1, AN935_12980, AMA53137.1, AMA53138.1, AMA53797.1, AMA53799.1, AMA53905.1, AMA54277.1, AN935_20720
LysR substrate binding domain: AMA51229.1, AMA51639.1, AMA52529.1, AMA53905.1, AN935_20720
S-adenosylmethionine cycle: mtnA, mtnK, mtnW, mtnX, mtnB, mtnD
Mixed, incl. Helix_turn_helix, arabinose operon control protein, and CwlT-like, lysozyme domain: AMA50936.1, AMA50937.1, AMA50938.1, AMA50939.1, AMA50942.1, AMA50945.1, AMA50947.1, AMA50949.1, AMA51517.1, AMA51771.1, AMA51772.1, AMA51773.1, AMA52618.1, AMA53141.1
Helix_turn_helix, arabinose operon control protein, and CwlT-like, lysozyme domain: AMA50949.1, AMA51517.1, AMA51771.1, AMA51772.1, AMA51773.1, AMA52618.1, AMA53141.1
Mixed, incl. Triose-phosphate Transporter family, and Transcription regulator HTH-like: AMA50936.1, AMA50937.1, AMA50938.1, AMA50939.1, AMA50942.1, AMA50945.1, AMA50947.1
Mixed, incl. Cellular response to nitrogen levels, and Transcriptional regulator MarR-type, conserved site: tnrA, AMA52024.1, ykoL, AMA52026.1, gltC
Mixed, incl. Domain of unknown function DUF2268, and Beta-lactamase activity: AMA50927.1, AMA51198.1, AMA51898.1, AN935_06285, AMA51900.1
Mixed, incl. Suppression of phagosomal maturation, and Lipoteichoic acid metabolic process: AMA50982.1, AMA50983.1, AMA51217.1, AMA51535.1, AMA51548.1, AMA52382.1, AMA53184.1, AMA53185.1, AMA53186.1, AMA53187.1, AMA53188.1, AMA53189.1, AMA53429.1, AMA53430.1, AMA53620.1, AMA53623.1, AMA53795.1, AMA53796.1, AMA53981.1, AMA53982.1, AMA54013.1, AMA54014.1, AMA54016.1, AMA54017.1, AMA54148.1, AMA54149.1, AMA54352.1, AMA54353.1, AMA54354.1, AMA54357.1, dltX, dltA, dltB, dltC, dltD, AMA54362.1
Mixed, incl. Major facilitator superfamily, and Isochorismatase: AMA50982.1, AMA50983.1, AMA51217.1, AMA51535.1, AMA51548.1, AMA53429.1, AMA53430.1, AMA53620.1, AMA53623.1, AMA53795.1, AMA53796.1, AMA53981.1, AMA53982.1, AMA54013.1, AMA54014.1, AMA54016.1, AMA54017.1, AMA54148.1, AMA54149.1
Mixed, incl. Major facilitator superfamily, and Isochorismatase: AMA51535.1, AMA53620.1, AMA53623.1, AMA53795.1, AMA53796.1, AMA54013.1, AMA54014.1, AMA54016.1, AMA54017.1, AMA54148.1, AMA54149.1
Mixed, incl. Drug resistance transporter EmrB-like, and AI-2E family transporter: AMA51535.1, AMA53620.1, AMA53623.1, AMA53795.1, AMA53796.1
Mixed, incl. Helix-turn-helix, HxlR type, and ATPase-coupled lipid transmembrane transporter activity: AMA50982.1, AMA50983.1, AMA51217.1, AMA51548.1, AMA53429.1, AMA53430.1, AMA53981.1, AMA53982.1
Mixed, incl. Lipoteichoic acid metabolic process, and Type I polyketide structures: AMA52382.1, AMA53184.1, AMA53185.1, AMA53186.1, AMA53187.1, AMA53188.1, AMA53189.1, AMA54352.1, AMA54353.1, AMA54354.1, AMA54357.1, dltX, dltA, dltB, dltC, dltD, AMA54362.1
Mixed, incl. Lipoteichoic acid metabolic process, and Beta-lactamase-related: AMA52382.1, AMA54352.1, AMA54353.1, AMA54354.1, AMA54357.1, dltX, dltA, dltB, dltC, dltD, AMA54362.1
Lipoteichoic acid metabolic process: dltA, dltB, dltC, dltD, AMA54362.1
